L-alanine degradation via transaminase pathway in Ficedula albicollis

Class: Amino-acid degradation. Proteins placed by automatic annotation (unreviewed entries).

Sub-pathway: pyruvate from L-alanine
Step 1 of 1: alanine transaminase (EC 2.6.1.2). Genes: GPT2 (A0A803W998)
  L-alanine + 2-oxoglutarate = pyruvate + L-glutamate [RHEA:19453]
